ABC transporters - Echinicola marina
KEGG pathway emai02010
Organism: Echinicola marina (Prokaryotes > Bacteria > Bacteroidota > Echinicola)
Derived from the reference map by orthology, which does not show that the pathway is active here.
Class: Environmental Information Processing > Membrane transport

The ATP-binding cassette (ABC) transporters form one of the largest known protein families, and are widespread in bacteria, archaea, and eukaryotes. They couple ATP hydrolysis to active transport of a wide variety of substrates such as ions, sugars, lipids, sterols, peptides, proteins, and drugs. The structure of a prokaryotic ABC transporter usually consists of three components; typically two integral membrane proteins each having six transmembrane segments, two peripheral proteins that bind and hydrolyze ATP, and a periplasmic (or lipoprotein) substrate-binding protein. Many of the genes for the three components form operons as in fact observed in many bacterial and archaeal genomes. On the other hand, in a typical eukaryotic ABC transporter, the membrane spanning protein and the ATP-binding protein are fused, forming a multi-domain protein with the membrane-spanning domain (MSD) and the nucleotide-binding domain (NBD).

Interactions and regulation (reference wiring, genes placed by orthology):
* HCO3- is linked to KZP23_06215 [cmpD] (relation type not given).
* Nitrate/Nitrite/Cyanate is linked to the complex of KZP23_06210 [nrtD] + KZP23_06220 [nrtB] + KZP23_06225 [nrtA] (relation type not given).
* Lipopolysaccharide is linked to the complex of KZP23_14790 [wzt] + KZP23_14780 [wzm] (relation type not given).
* Molybdate is linked to the complex of KZP23_00460 [modF] + KZP23_16970 [modC] + modB + modA (relation type not given).
* Lipoprotein is linked to the complex of KZP23_19215 [lolD] + KZP23_07605 [lolC_E_F]/KZP23_12305 [lolC_E_F] (relation type not given).
* Lipopolysaccharide is linked to the complex of lptB + KZP23_10210 [lptG]/KZP23_10215 [lptG] (relation type not given).
* Heme is linked to the complex of KZP23_04265 [ccmB] + KZP23_04270 [ccmC] (relation type not given).
* Phospholipid is linked to the complex of KZP23_21365 [mlaF] + KZP23_21370 [mlaE] + KZP23_21360 [mlaD] (relation type not given).
* Zinc cation/Manganese/Fe2+ is linked to the complex of KZP23_18270 [troB] + KZP23_18280 [troD] + KZP23_18275 [troC] + KZP23_18265 [troA] (relation type not given).

Genes:
* KZP23_06225: ABC transporter substrate-binding protein [K15576]
* KZP23_06220: ABC transporter permease [K15577]
* KZP23_06210: ABC transporter ATP-binding protein [K15579]
* KZP23_06215: ABC transporter ATP-binding protein [K11953; EC 7.3.2.-]
* modA (KZP23_16985): molybdate ABC transporter substrate-binding protein [K02020]
* modB (KZP23_16975): molybdate ABC transporter permease subunit [K02018]
* KZP23_16970: ATP-binding cassette domain-containing protein [K02017; EC 7.3.2.5]
* KZP23_00460: ATP-binding cassette domain-containing protein [K05776]
* KZP23_21360: MCE family protein [K02067]
* KZP23_21370: ABC transporter permease [K02066]
* KZP23_21365: ATP-binding cassette domain-containing protein [K02065]
* KZP23_18265: zinc ABC transporter substrate-binding protein [K11707]
* KZP23_18275: metal ABC transporter permease [K11708]
* KZP23_18280: metal ABC transporter permease [K11709]
* KZP23_18270: metal ABC transporter ATP-binding protein [K11710; EC 7.2.2.5]
* KZP23_14780: ABC transporter permease [K09690]
* KZP23_14790: ABC transporter ATP-binding protein [K09691; EC 7.5.2.14]
* KZP23_07605: ABC transporter permease [K09808]
* KZP23_12305: ABC transporter permease [K09808]
* KZP23_19215: ABC transporter ATP-binding protein [K09810; EC 7.6.2.-]
* KZP23_04270: cytochrome c biogenesis protein [K02195]
* KZP23_04265: heme exporter protein CcmB [K02194]
* KZP23_10210: LptF/LptG family permease [K11720]
* KZP23_10215: LptF/LptG family permease [K11720]
* lptB (KZP23_06975): LPS export ABC transporter ATP-binding protein [K06861; EC 7.5.2.5]
* KZP23_18755: permease-like cell division protein FtsX [K09811]
* KZP23_12525: ATP-binding cassette domain-containing protein [K09812]
* KZP23_08785: ABC transporter ATP-binding protein/permease [K11085; EC 7.5.2.6]
* KZP23_13885: ABC transporter ATP-binding protein/permease [K11085; EC 7.5.2.6]
* KZP23_08950: ABC transporter ATP-binding protein/permease [K18889]
* KZP23_08830: ABC transporter ATP-binding protein/permease [K18890]
* KZP23_08985: peptidase domain-containing ABC transporter [K20344]
